Pathway: Hippo signaling pathway - fly - Peromyscus leucopus (white-footed mouse)
KEGG pathway pleu04391
Organism: Peromyscus leucopus (white-footed mouse) (Eukaryotes > Animals > Mammals > Rodents)
Derived from the reference map by orthology, which does not show that the pathway is active here.
Class: Environmental Information Processing > Signal transduction

Interactions and regulation (reference wiring, genes placed by orthology):
- Fjx1 inhibits Dchs2/Dchs1.
- Dchs2/Dchs1 binds Fat4/114689127 [FAT4].
- 114694261 [CSNK1E] activates Fat4/114689127 [FAT4] by phosphorylation.
- Lix1l activates Fat4/114689127 [FAT4].
- Llgl1/Llgl2 inhibits Prkci.
- Prkci indirectly activates Rassf4/Rassf2.
- Rassf4/Rassf2 inhibits Stk3.
- Stk3 activates Lats1/Lats2 and Mob1a/Mob1b by phosphorylation.
- Lats1/Lats2 inhibits Yap1 by phosphorylation.
- Actg1/Actb/114684256 [ACTB_G1] indirectly inhibits Lats1/Lats2.
- Rere binds Fat4/114689127 [FAT4].
- Fjx1 activates Fat4/114689127 [FAT4].
- Tp63 activates Stk3.
- Mapk9/Mapk10/Mapk8 indirectly inhibits Lats1/Lats2.
- Nf2 binds Wwc1.
- Nf2 activates Sav1.
- Wwc1 activates Sav1.
- The complex of Yap1 + Tead2 group (Tead2, Tead1, Tead4, Tead3) induces expression of Ccne2/Ccne1, Myc, Wwc1, Fjx1, Crb2/Crb1 and Wnt1.
- Crb2/Crb1 binds Crb2/Crb1.
- Wtip/Limd1/Ajuba inhibits Sav1 and Lats1/Lats2.
- Llgl1/Llgl2 indirectly inhibits Yap1.
- The complex of Tshz1/Tshz3/Tshz2 + Yap1 induces expression of Myc.

Genes:
- Wnt1 (114708572): proto-oncogene Wnt-1 [K03209]
- Ppp2r1a (114686858): serine/threonine-protein phosphatase 2A 65 kDa regulatory subunit A alpha isoform [K03456]
- Ppp2r1b (114690258): serine/threonine-protein phosphatase 2A 65 kDa regulatory subunit A beta isoform isoform X2 [K03456]
- Pard3 (114705775): partitioning defective 3 homolog isoform X1 [K04237]
- Ppp2r2d (114693042): serine/threonine-protein phosphatase 2A 55 kDa regulatory subunit B delta isoform isoform X1 [K04354]
- Ppp2r2b (114701602): serine/threonine-protein phosphatase 2A 55 kDa regulatory subunit B beta isoform isoform X3 [K04354]
- Ppp2r2c (114702071): protein phosphatase 2, regulatory subunit B, gamma isoform X1 [K04354]
- Ppp2r2a (114707321): serine/threonine-protein phosphatase 2A 55 kDa regulatory subunit B alpha isoform isoform X1 [K04354]
- Myc (114701991): myc proto-oncogene protein [K04377]
- Ppp2ca (114683042): serine/threonine-protein phosphatase 2A catalytic subunit alpha isoform [K04382; EC 3.1.3.16]
- Ppp2cb (114698498): serine/threonine-protein phosphatase 2A catalytic subunit beta isoform [K04382; EC 3.1.3.16]
- Stk3 (114703630): serine/threonine-protein kinase 3 isoform X1 [K04412]
- Mapk9 (114681520): mitogen-activated protein kinase 9 isoform X1 [K04440; EC 2.7.11.24]
- Mapk10 (114691777): mitogen-activated protein kinase 10 isoform X1 [K04440; EC 2.7.11.24]
- Mapk8 (114699348): mitogen-activated protein kinase 8 isoform X1 [K04440; EC 2.7.11.24]
- Smad1 (114709215): mothers against decapentaplegic homolog 1 [K04676]
- Rere (114702641): LOW QUALITY PROTEIN: arginine-glutamic acid dipeptide repeats protein [K05628]
- Actg1 (114680598): LOW QUALITY PROTEIN: actin, cytoplasmic 2 [K05692]
- 114684256: actin, cytoplasmic 2-like [K05692]
- Actb (114705499): actin, cytoplasmic 1 [K05692]
- Prkci (114695317): protein kinase C iota type isoform X1 [K06069; EC 2.7.11.13]
- Pals1 (114697765): MAGUK p55 subfamily member 5 isoform X2 [K06091]
- Pard6a (114681065): partitioning defective 6 homolog alpha isoform X1 [K06093]
- Pard6b (114692673): partitioning defective 6 homolog beta [K06093]
- Pard6g (114694904): partitioning defective 6 homolog gamma [K06093]
- Llgl1 (114682558): LOW QUALITY PROTEIN: lethal(2) giant larvae protein homolog 1 [K06094]
- Llgl2 (114707070): LLGL scribble cell polarity complex component 2 isoform X7 [K06094]
- Mpdz (114695836): multiple PDZ domain protein isoform X16 [K06095]
- Ccne2 (114694576): G1/S-specific cyclin-E2 isoform X1 [K06626]
- Ccne1 (114698889): G1/S-specific cyclin-E1 isoform X1 [K06626]
- Ywhae (114691442): 14-3-3 protein epsilon isoform X1 [K06630]
- Mob1a (114694411): MOB kinase activator 1A [K06685]
- Mob1b (114706749): MOB kinase activator 1B [K06685]
- Lats1 (114686321): serine/threonine-protein kinase LATS1 isoform X1 [K08791; EC 2.7.11.1]
- Lats2 (114693850): serine/threonine-protein kinase LATS2 isoform X1 [K08791; EC 2.7.11.1]
- 114694261: casein kinase 1, epsilon [K08960; EC 2.7.11.1]
- Tshz1 (114696270): teashirt [K09236]
- Tshz3 (114698894): teashirt [K09236]
- Tshz2 (114704033): teashirt [K09236]
- Tead2 (114687170): transcriptional enhancer factor TEF-4 isoform X1 [K09448]
- Tead1 (114697594): transcriptional enhancer factor TEF-1 isoform X1 [K09448]
- Tead4 (114701432): transcriptional enhancer factor TEF-3 isoform X1 [K09448]
- Tead3 (114706150): transcriptional enhancer factor TEF-5 [K09448]
- Rassf4 (114689654): ras association domain-containing protein 4 isoform X1 [K09851]
- Rassf2 (114699523): ras association domain-containing protein 2 [K09851]
- Tp63 (114697098): tumor protein 63 isoform X4 [K10149]
- Dlg1 (114710020): disks large homolog 1 isoform X1 [K12076]
- Scrib (114684737): LOW QUALITY PROTEIN: protein scribble homolog [K16175]
- Ywhab (114692606): 14-3-3 protein beta/alpha [K16197]
- Ywhaq (114698856): 14-3-3 protein theta [K16197]
- Ywhaz (114703643): 14-3-3 protein zeta/delta [K16197]
- Dchs2 (114682946): LOW QUALITY PROTEIN: protocadherin-23 [K16507]
- Dchs1 (114683810): LOW QUALITY PROTEIN: protocadherin-16 [K16507]
- Fat4 (114681872): protocadherin Fat 4 [K16669]
- 114689127: protocadherin Fat 4 [K16669]
- Lix1l (114680912): LIX1-like protein [K16673]
- Fjx1 (114710759): four-jointed box protein 1 [K16674]
- Zdhhc18 (114705979): palmitoyltransferase ZDHHC14/18 [K16675; EC 2.3.1.225]
- Zdhhc14 (114706263): palmitoyltransferase ZDHHC14/18 [K16675; EC 2.3.1.225]
- Lpp (114697100): lipoma-prefererred partner [K16676]
- Crb2 (114705804): protein crumbs homolog 2 [K16681]
- Crb1 (114707196): protein crumbs homolog 1 [K16681]
- Wtip (114698923): LIM domain-containing protein [K16682]
- Limd1 (114707644): LIM domain-containing protein 1 [K16682]
- Ajuba (114708721): LIM domain-containing protein ajuba [K16682]
- Nf2 (114694003): merlin isoform X1 [K16684]
- Wwc1 (114689852): protein KIBRA isoform X2 [K16685]
- Sav1 (114684143): protein salvador homolog 1 isoform X1 [K16686]
- Yap1 (114707997): transcriptional coactivator YAP1 isoform X1 [K16687]
- Dlg5 (114700224): disks large homolog 5 isoform X2 [K24050]
